One subsystem of EMBL GEMs Syntrophomonas palmitatica JCM 14374, a genome-scale metabolic model of Syntrophomonas palmitatica JCM 14374: 3 reactions and 3 genes.
The model file names no subsystems; reactions are grouped by the subsystem or pathway that their identifiers have in BiGG, VMH, KEGG or MetaCyc, so a group may be only a fragment of its pathway.

- Cis-Aconitate + H2O <-> Isocitrate in the cytosol. Aconitase (half-reaction B, Isocitrate hydro-lyase) (EC 4.2.1.3), no gene assigned.
- L-Malate + NAD+ <-> H+ + NADH + Oxaloacetate in the cytosol. Malate dehydrogenase (EC 1.1.1.37), encoded by WP_054694033.1 or WP_054695781.1.
- FADH2 + Fumarate -> FAD + Succinate in the cytosol. Succinate dehydrogenase (EC 1.3.5.1), encoded by WP_054697264.1.

Subsystem: Citric Acid Cycle